Organism: Rattus norvegicus (translated from human by orthology)

Regulation collected from pathway and interaction resources:
Binding partners, no direction known: Pigt [HINT, IntAct; PMID 11483512, 12802054, 33961781, 35165458, 35551457, 37684232]

Target: Pigs
Identifier: Q5XI31
Protein name: GPI-anchor transamidase component PIGS